Alginate biosynthesis in Allokutzneria albata

Class: Glycan biosynthesis. Proteins placed by automatic annotation (unreviewed entries).

Other members. Genes: SAMN04489726_6194 (A0A1H0AQ64)
